Dafachronic acid biosynthesis in Linnemannia elongata AG-77

Class: Steroid hormone biosynthesis. Proteins placed by automatic annotation (unreviewed entries).

Member: cholesterol 7-desaturase (EC 1.14.19.21). Genes: K457DRAFT_30530 (A0A197K4U5)
  cholesterol + NADPH + O2 + H(+) = 7-dehydrocholesterol + NADP(+) + 2 H2O [RHEA:45024]
  cholesterol + NADH + O2 + H(+) = 7-dehydrocholesterol + NAD(+) + 2 H2O [RHEA:51644]
